Terpenoid backbone biosynthesis - Humibacter ginsenosidimutans
KEGG pathway huw00900
Organism: Humibacter ginsenosidimutans (Prokaryotes > Bacteria > Actinomycetota > Humibacter)
Derived from the reference map by orthology, which does not show that the pathway is active here.
Only part of this genome's gene assignments is listed here.
Class: Metabolism > Metabolism of terpenoids and polyketides

Terpenoids, also known as isoprenoids, are a large class of natural products consisting of isoprene (C5) units. There are two biosynthetic pathways, the mevalonate pathway and the non-mevalonate pathway or the MEP/DOXP pathway, for the terpenoid building blocks: isopentenyl diphosphate (IPP) and dimethylallyl diphosphate (DMAPP). The action of prenyltransferases then generates higher-order building blocks: geranyl diphosphate (GPP), farsenyl diphosphate (FPP), and geranylgeranyl diphosphate (GGPP), which are the precursors of monoterpenoids (C10), sesquiterpenoids (C15), and diterpenoids (C20), respectively. Condensation of these building blocks gives rise to the precursors of sterols (C30) and carotenoids (C40). The MEP/DOXP pathway is absent in higher animals and fungi, but in green plants the MEP/DOXP and mevalonate pathways co-exist in separate cellular compartments. The MEP/DOXP pathway, operating in the plastids, is responsible for the formation of essential oil monoterpenes and linalyl acetate, some sesquiterpenes, diterpenes, and carotenoids and phytol. The mevalonate pathway, operating in the cytosol, gives rise to triterpenes, sterols, and most sesquiterpenes.

## C10-C20 isoprenoid biosynthesis, bacteria (module M00364, complete in this genome)
(1) Dimethylallyl diphosphate + Isopentenyl diphosphate => Geranyl diphosphate. Dimethylallyl diphosphate + Isopentenyl diphosphate <=> Diphosphate + Geranyl diphosphate (R01658, EC 2.5.1.1). Catalysed by geranylgeranyl diphosphate synthase, type I: FPZ11_01640; geranylgeranyl diphosphate synthase, type II: FPZ11_13430.
(2) Geranyl diphosphate + Isopentenyl diphosphate => trans,trans-Farnesyl diphosphate. Geranyl diphosphate + Isopentenyl diphosphate <=> Diphosphate + trans,trans-Farnesyl diphosphate (R02003, EC 2.5.1.10). Catalysed by geranylgeranyl diphosphate synthase, type I: FPZ11_01640; geranylgeranyl diphosphate synthase, type II: FPZ11_13430.
(3) trans,trans-Farnesyl diphosphate + Isopentenyl diphosphate => Geranylgeranyl diphosphate. trans,trans-Farnesyl diphosphate + Isopentenyl diphosphate <=> Diphosphate + Geranylgeranyl diphosphate (R02061, EC 2.5.1.29). Catalysed by geranylgeranyl diphosphate synthase, type I: FPZ11_01640; geranylgeranyl diphosphate synthase, type II: FPZ11_13430.

## C5 isoprenoid biosynthesis, non-mevalonate pathway (module M00096, partly present)
(1) D-Glyceraldehyde 3-phosphate + Pyruvate <=> 1-Deoxy-D-xylulose 5-phosphate. Pyruvate + D-Glyceraldehyde 3-phosphate <=> 1-Deoxy-D-xylulose 5-phosphate + CO2 (R05636, EC 2.2.1.7). Catalysed by 1-deoxy-D-xylulose-5-phosphate synthase: dxs (FPZ11_02915).
(2) 1-Deoxy-D-xylulose 5-phosphate => 2-C-Methyl-D-erythritol 4-phosphate. Reaction R05688.
(3) 2-C-Methyl-D-erythritol 4-phosphate => 4-(Cytidine 5'-diphospho)-2-C-methyl-D-erythritol. Reaction R05633.
(4) 4-(Cytidine 5'-diphospho)-2-C-methyl-D-erythritol => 2-Phospho-4-(cytidine 5'-diphospho)-2-C-methyl-D-erythritol. 4-(Cytidine 5'-diphospho)-2-C-methyl-D-erythritol + ATP <=> 2-Phospho-4-(cytidine 5'-diphospho)-2-C-methyl-D-erythritol + ADP (R05634, EC 2.7.1.148). Catalysed by 4-diphosphocytidyl-2-C-methyl-D-erythritol kinase: FPZ11_06810.
(5) 2-Phospho-4-(cytidine 5'-diphospho)-2-C-methyl-D-erythritol => 2-C-Methyl-D-erythritol 2,4-cyclodiphosphate. Reaction R05637.
(6) 2-C-Methyl-D-erythritol 2,4-cyclodiphosphate => 1-Hydroxy-2-methyl-2-butenyl 4-diphosphate. 2-C-Methyl-D-erythritol 2,4-cyclodiphosphate + 2 Reduced ferredoxin <=> 1-Hydroxy-2-methyl-2-butenyl 4-diphosphate + H2O + 2 Oxidized ferredoxin (R08689, EC 1.17.7.1). Catalysed by (E)-4-hydroxy-3-methylbut-2-enyl-diphosphate synthase: ispG (FPZ11_00090). Alternatively: 1-Hydroxy-2-methyl-2-butenyl 4-diphosphate + H2O + Oxidized flavodoxin <=> 2-C-Methyl-D-erythritol 2,4-cyclodiphosphate + Reduced flavodoxin (R10859, EC 1.17.7.3). Catalysed by (E)-4-hydroxy-3-methylbut-2-enyl-diphosphate synthase: ispG.
(7) 1-Hydroxy-2-methyl-2-butenyl 4-diphosphate => Isopentenyl diphosphate. 1-Hydroxy-2-methyl-2-butenyl 4-diphosphate + 2 Reduced ferredoxin + 2 H+ <=> Isopentenyl diphosphate + 2 Oxidized ferredoxin + H2O (R05884, EC 1.17.7.4). Catalysed by 4-hydroxy-3-methylbut-2-en-1-yl diphosphate reductase: FPZ11_06195.
(8) Isopentenyl diphosphate <=> Dimethylallyl diphosphate (R01123, EC 5.3.3.2). Catalysed by isopentenyl-diphosphate Delta-isomerase: FPZ11_13410.

## Further reactions
* Acetyl-CoA <=> Acetoacetyl-CoA. 2 Acetyl-CoA <=> CoA + Acetoacetyl-CoA (R00238, EC 2.3.1.9). Catalysed by acetyl-CoA C-acetyltransferase: FPZ11_14960, FPZ11_15820.
* Geranyl diphosphate + Isopentenyl diphosphate => 2-cis,6-trans-Farnesyl diphosphate. Geranyl diphosphate + Isopentenyl diphosphate <=> 2-cis,6-trans-Farnesyl diphosphate + Diphosphate (R08528, EC 2.5.1.68). Catalysed by short-chain Z-isoprenyl diphosphate synthase: FPZ11_06250.
* 1-Hydroxy-2-methyl-2-butenyl 4-diphosphate => Dimethylallyl diphosphate. Dimethylallyl diphosphate + 2 Oxidized ferredoxin + H2O <=> 1-Hydroxy-2-methyl-2-butenyl 4-diphosphate + 2 Reduced ferredoxin + 2 H+ (R08210, EC 1.17.7.4). Catalysed by 4-hydroxy-3-methylbut-2-en-1-yl diphosphate reductase: FPZ11_06195.
* trans,trans-Farnesyl diphosphate => di-trans,poly-cis-Undecaprenyl diphosphate. trans,trans-Farnesyl diphosphate + 8 Isopentenyl diphosphate <=> di-trans,poly-cis-Undecaprenyl diphosphate + 8 Diphosphate (R06447, EC 2.5.1.31). Catalysed by undecaprenyl diphosphate synthase: FPZ11_03365.

## Modules complete in this genome
* C10-C20 isoprenoid biosynthesis, bacteria (M00364)
* C10-C20 isoprenoid biosynthesis, archaea (M00365)
